LOC_Os01g66270 targets (part 5 of 9)
Oryza sativa Japonica Group, PlantRegMap

Genes with the motif in their promoter, continued:
LOC_Os05g25580, LOC_Os05g25600, LOC_Os05g25640, LOC_Os05g25650, LOC_Os05g25660, LOC_Os05g25680, LOC_Os05g25760, LOC_Os05g25780, LOC_Os05g25920, LOC_Os05g25930, LOC_Os05g25960, LOC_Os05g26026, LOC_Os05g26049, LOC_Os05g26120, LOC_Os05g26130, LOC_Os05g26140, LOC_Os05g26150, LOC_Os05g26180, LOC_Os05g26194, LOC_Os05g26220, LOC_Os05g26260, LOC_Os05g26290, LOC_Os05g26320, LOC_Os05g26420, LOC_Os05g26520,
LOC_Os05g26550, LOC_Os05g26560, LOC_Os05g26580, LOC_Os05g26610, LOC_Os05g26640, LOC_Os05g26660, LOC_Os05g26780, LOC_Os05g26800, LOC_Os05g26810, LOC_Os05g26870, LOC_Os05g26990, LOC_Os05g27140, LOC_Os05g27180, LOC_Os05g27200, LOC_Os05g27280, LOC_Os05g27290, LOC_Os05g27370, LOC_Os05g27450, LOC_Os05g27480, LOC_Os05g27490, LOC_Os05g27610, LOC_Os05g27640, LOC_Os05g27660, LOC_Os05g27700, LOC_Os05g27749,
LOC_Os05g27760, LOC_Os05g27790, LOC_Os05g27810, LOC_Os05g27820, LOC_Os05g27880, LOC_Os05g27890, LOC_Os05g27940, LOC_Os05g27950, LOC_Os05g27960, LOC_Os05g27980, LOC_Os05g28020, LOC_Os05g28060, LOC_Os05g28140, LOC_Os05g28190, LOC_Os05g28280, LOC_Os05g28290, LOC_Os05g28320, LOC_Os05g28350, LOC_Os05g28360, LOC_Os05g28450, LOC_Os05g28460, LOC_Os05g28510, LOC_Os05g28720, LOC_Os05g28760, LOC_Os05g28810,
LOC_Os05g28820, LOC_Os05g28830, LOC_Os05g28860, LOC_Os05g28870, LOC_Os05g28970, LOC_Os05g28990, LOC_Os05g29080, LOC_Os05g29090, LOC_Os05g29150, LOC_Os05g29676, LOC_Os05g29680, LOC_Os05g29730, LOC_Os05g29810, LOC_Os05g29829, LOC_Os05g29940, LOC_Os05g30010, LOC_Os05g30030, LOC_Os05g30050, LOC_Os05g30080, LOC_Os05g30130, LOC_Os05g30140, LOC_Os05g30160, LOC_Os05g30190, LOC_Os05g30220, LOC_Os05g30240,
LOC_Os05g30390, LOC_Os05g30430, LOC_Os05g30490, LOC_Os05g30500, LOC_Os05g30510, LOC_Os05g30520, LOC_Os05g30530, LOC_Os05g30590, LOC_Os05g30650, LOC_Os05g30710, LOC_Os05g30750, LOC_Os05g30780, LOC_Os05g30790, LOC_Os05g30830, LOC_Os05g30840, LOC_Os05g30880, LOC_Os05g30900, LOC_Os05g30920, LOC_Os05g30990, LOC_Os05g31000, LOC_Os05g31020, LOC_Os05g31050, LOC_Os05g31080, LOC_Os05g31100, LOC_Os05g31130,
LOC_Os05g31210, LOC_Os05g31290, LOC_Os05g31390, LOC_Os05g31420, LOC_Os05g31460, LOC_Os05g31480, LOC_Os05g31490, LOC_Os05g31500, LOC_Os05g31530, LOC_Os05g31560, LOC_Os05g31610, LOC_Os05g31630, LOC_Os05g31650, LOC_Os05g31680, LOC_Os05g31690, LOC_Os05g31700, LOC_Os05g31730, LOC_Os05g31760, LOC_Os05g31780, LOC_Os05g31785, LOC_Os05g31820, LOC_Os05g31830, LOC_Os05g32020, LOC_Os05g32060, LOC_Os05g32070,
LOC_Os05g32100, LOC_Os05g32120, LOC_Os05g32140, LOC_Os05g32180, LOC_Os05g32190, LOC_Os05g32220, LOC_Os05g32230, LOC_Os05g32250, LOC_Os05g32270, LOC_Os05g32280, LOC_Os05g32290, LOC_Os05g32310, LOC_Os05g32330, LOC_Os05g32430, LOC_Os05g32474, LOC_Os05g32480, LOC_Os05g32500, LOC_Os05g32560, LOC_Os05g32640, LOC_Os05g32670, LOC_Os05g32690, LOC_Os05g32710, LOC_Os05g32730, LOC_Os05g32800, LOC_Os05g32830,
LOC_Os05g32840, LOC_Os05g32850, LOC_Os05g32930, LOC_Os05g32940, LOC_Os05g32980, LOC_Os05g33010, LOC_Os05g33020, LOC_Os05g33080, LOC_Os05g33130, LOC_Os05g33290, LOC_Os05g33320, LOC_Os05g33440, LOC_Os05g33450, LOC_Os05g33510, LOC_Os05g33514, LOC_Os05g33530, LOC_Os05g33644, LOC_Os05g33670, LOC_Os05g33680, LOC_Os05g33720, LOC_Os05g33760, LOC_Os05g33770, LOC_Os05g33810, LOC_Os05g33870, LOC_Os05g33900,
LOC_Os05g34040, LOC_Os05g34060, LOC_Os05g34070, LOC_Os05g34090, LOC_Os05g34120, LOC_Os05g34130, LOC_Os05g34190, LOC_Os05g34220, LOC_Os05g34280, LOC_Os05g34290, LOC_Os05g34340, LOC_Os05g34470, LOC_Os05g34490, LOC_Os05g34530, LOC_Os05g34550, LOC_Os05g34560, LOC_Os05g34570, LOC_Os05g34610, LOC_Os05g34620, LOC_Os05g34630, LOC_Os05g34640, LOC_Os05g34660, LOC_Os05g34690, LOC_Os05g34730, LOC_Os05g34740,
LOC_Os05g34770, LOC_Os05g34800, LOC_Os05g34810, LOC_Os05g34840, LOC_Os05g34900, LOC_Os05g34910, LOC_Os05g34970, LOC_Os05g35080, LOC_Os05g35170, LOC_Os05g35290, LOC_Os05g35300, LOC_Os05g35350, LOC_Os05g35360, LOC_Os05g35370, LOC_Os05g35420, LOC_Os05g35430, LOC_Os05g35440, LOC_Os05g35444, LOC_Os05g35450, LOC_Os05g35480, LOC_Os05g35490, LOC_Os05g35540, LOC_Os05g35550, LOC_Os05g35560, LOC_Os05g35580,
LOC_Os05g35620, LOC_Os05g35630, LOC_Os05g35770, LOC_Os05g35820, LOC_Os05g35870, LOC_Os05g35900, LOC_Os05g35920, LOC_Os05g35980, LOC_Os05g36000, LOC_Os05g36050, LOC_Os05g36130, LOC_Os05g36170, LOC_Os05g36190, LOC_Os05g36300, LOC_Os05g36380, LOC_Os05g36940, LOC_Os05g36960, LOC_Os05g36970, LOC_Os05g37000, LOC_Os05g37090, LOC_Os05g37110, LOC_Os05g37140, LOC_Os05g37160, LOC_Os05g37170, LOC_Os05g37180,
LOC_Os05g37270, LOC_Os05g37320, LOC_Os05g37340, LOC_Os05g37380, LOC_Os05g37480, LOC_Os05g37490, LOC_Os05g37510, LOC_Os05g37530, LOC_Os05g37590, LOC_Os05g37610, LOC_Os05g37650, LOC_Os05g37680, LOC_Os05g37720, LOC_Os05g37760, LOC_Os05g37780, LOC_Os05g37860, LOC_Os05g37884, LOC_Os05g37910, LOC_Os05g37920, LOC_Os05g37940, LOC_Os05g38000, LOC_Os05g38020, LOC_Os05g38130, LOC_Os05g38190, LOC_Os05g38210,
LOC_Os05g38219, LOC_Os05g38260, LOC_Os05g38280, LOC_Os05g38290, LOC_Os05g38320, LOC_Os05g38330, LOC_Os05g38360, LOC_Os05g38390, LOC_Os05g38440, LOC_Os05g38490, LOC_Os05g38500, LOC_Os05g38520, LOC_Os05g38580, LOC_Os05g38650, LOC_Os05g38670, LOC_Os05g38690, LOC_Os05g38700, LOC_Os05g38730, LOC_Os05g38750, LOC_Os05g38780, LOC_Os05g38850, LOC_Os05g38860, LOC_Os05g38870, LOC_Os05g38890, LOC_Os05g39080,
LOC_Os05g39100, LOC_Os05g39170, LOC_Os05g39190, LOC_Os05g39200, LOC_Os05g39210, LOC_Os05g39230, LOC_Os05g39260, LOC_Os05g39290, LOC_Os05g39340, LOC_Os05g39360, LOC_Os05g39370, LOC_Os05g39400, LOC_Os05g39500, LOC_Os05g39520, LOC_Os05g39590, LOC_Os05g39610, LOC_Os05g39650, LOC_Os05g39750, LOC_Os05g39800, LOC_Os05g39850, LOC_Os05g39940, LOC_Os05g39960, LOC_Os05g39970, LOC_Os05g40030, LOC_Os05g40050,
LOC_Os05g40060, LOC_Os05g40080, LOC_Os05g40120, LOC_Os05g40130, LOC_Os05g40180, LOC_Os05g40220, LOC_Os05g40230, LOC_Os05g40290, LOC_Os05g40300, LOC_Os05g40330, LOC_Os05g40430, LOC_Os05g40490, LOC_Os05g40560, LOC_Os05g40620, LOC_Os05g40640, LOC_Os05g40650, LOC_Os05g40700, LOC_Os05g40720, LOC_Os05g40730, LOC_Os05g40740, LOC_Os05g40800, LOC_Os05g40820, LOC_Os05g40880, LOC_Os05g40890, LOC_Os05g40900,
LOC_Os05g40990, LOC_Os05g41000, LOC_Os05g41080, LOC_Os05g41100, LOC_Os05g41110, LOC_Os05g41172, LOC_Os05g41180, LOC_Os05g41230, LOC_Os05g41250, LOC_Os05g41300, LOC_Os05g41400, LOC_Os05g41430, LOC_Os05g41440, LOC_Os05g41480, LOC_Os05g41530, LOC_Os05g41570, LOC_Os05g41590, LOC_Os05g41640, LOC_Os05g41670, LOC_Os05g41710, LOC_Os05g41730, LOC_Os05g41795, LOC_Os05g41800, LOC_Os05g41820, LOC_Os05g41880,
LOC_Os05g41910, LOC_Os05g41940, LOC_Os05g41950, LOC_Os05g41960, LOC_Os05g41980, LOC_Os05g42040, LOC_Os05g42070, LOC_Os05g42080, LOC_Os05g42110, LOC_Os05g42120, LOC_Os05g42140, LOC_Os05g42170, LOC_Os05g42200, LOC_Os05g42230, LOC_Os05g42240, LOC_Os05g42320, LOC_Os05g42330, LOC_Os05g42340, LOC_Os05g42420, LOC_Os05g42940, LOC_Os05g42980, LOC_Os05g43050, LOC_Os05g43130, LOC_Os05g43210, LOC_Os05g43280,
LOC_Os05g43374, LOC_Os05g43400, LOC_Os05g43410, LOC_Os05g43460, LOC_Os05g43510, LOC_Os05g43520, LOC_Os05g43590, LOC_Os05g43650, LOC_Os05g43670, LOC_Os05g43680, LOC_Os05g43720, LOC_Os05g43730, LOC_Os05g43800, LOC_Os05g43810, LOC_Os05g43820, LOC_Os05g43860, LOC_Os05g43890, LOC_Os05g43950, LOC_Os05g43960, LOC_Os05g43970, LOC_Os05g44020, LOC_Os05g44030, LOC_Os05g44060, LOC_Os05g44090, LOC_Os05g44200,
LOC_Os05g44220, LOC_Os05g44260, LOC_Os05g44290, LOC_Os05g44330, LOC_Os05g44440, LOC_Os05g44480, LOC_Os05g44570, LOC_Os05g44580, LOC_Os05g44650, LOC_Os05g44720, LOC_Os05g44780, LOC_Os05g44792, LOC_Os05g44800, LOC_Os05g44922, LOC_Os05g44940, LOC_Os05g44950, LOC_Os05g44970, LOC_Os05g44980, LOC_Os05g45040, LOC_Os05g45060, LOC_Os05g45070, LOC_Os05g45210, LOC_Os05g45230, LOC_Os05g45270, LOC_Os05g45280,
LOC_Os05g45290, LOC_Os05g45310, LOC_Os05g45320, LOC_Os05g45340, LOC_Os05g45350, LOC_Os05g45360, LOC_Os05g45370, LOC_Os05g45410, LOC_Os05g45420, LOC_Os05g45440, LOC_Os05g45450, LOC_Os05g45520, LOC_Os05g45560, LOC_Os05g45570, LOC_Os05g45580, LOC_Os05g45590, LOC_Os05g45760, LOC_Os05g45850, LOC_Os05g45880, LOC_Os05g45910, LOC_Os05g45940, LOC_Os05g45950, LOC_Os05g46040, LOC_Os05g46050, LOC_Os05g46130,
LOC_Os05g46200, LOC_Os05g46210, LOC_Os05g46220, LOC_Os05g46280, LOC_Os05g46290, LOC_Os05g46300, LOC_Os05g46360, LOC_Os05g46430, LOC_Os05g46450, LOC_Os05g46520, LOC_Os05g46540, LOC_Os05g46560, LOC_Os05g46570, LOC_Os05g46650, LOC_Os05g46670, LOC_Os05g46700, LOC_Os05g46760, LOC_Os05g46800, LOC_Os05g47490, LOC_Os05g47510, LOC_Os05g47520, LOC_Os05g47630, LOC_Os05g47640, LOC_Os05g47650, LOC_Os05g47660,
LOC_Os05g47670, LOC_Os05g47720, LOC_Os05g47810, LOC_Os05g47830, LOC_Os05g47840, LOC_Os05g47890, LOC_Os05g47940, LOC_Os05g47960, LOC_Os05g47970, LOC_Os05g48050, LOC_Os05g48060, LOC_Os05g48100, LOC_Os05g48120, LOC_Os05g48180, LOC_Os05g48200, LOC_Os05g48220, LOC_Os05g48240, LOC_Os05g48260, LOC_Os05g48290, LOC_Os05g48300, LOC_Os05g48310, LOC_Os05g48320, LOC_Os05g48350, LOC_Os05g48360, LOC_Os05g48370,
LOC_Os05g48410, LOC_Os05g48422, LOC_Os05g48510, LOC_Os05g48520, LOC_Os05g48540, LOC_Os05g48580, LOC_Os05g48620, LOC_Os05g48650, LOC_Os05g48670, LOC_Os05g48840, LOC_Os05g48890, LOC_Os05g48900, LOC_Os05g48940, LOC_Os05g49030, LOC_Os05g49070, LOC_Os05g49100, LOC_Os05g49130, LOC_Os05g49140, LOC_Os05g49164, LOC_Os05g49210, LOC_Os05g49230, LOC_Os05g49250, LOC_Os05g49290, LOC_Os05g49310, LOC_Os05g49320,
LOC_Os05g49330, LOC_Os05g49340, LOC_Os05g49350, LOC_Os05g49470, LOC_Os05g49490, LOC_Os05g49620, LOC_Os05g49640, LOC_Os05g49660, LOC_Os05g49670, LOC_Os05g49690, LOC_Os05g49760, LOC_Os05g49780, LOC_Os05g49800, LOC_Os05g49810, LOC_Os05g49980, LOC_Os05g50050, LOC_Os05g50120, LOC_Os05g50160, LOC_Os05g50220, LOC_Os05g50240, LOC_Os05g50310, LOC_Os05g50320, LOC_Os05g50330, LOC_Os05g50410, LOC_Os05g50420,
LOC_Os05g50440, LOC_Os05g50450, LOC_Os05g50640, LOC_Os05g50650, LOC_Os05g50654, LOC_Os05g50690, LOC_Os05g50770, LOC_Os05g50810, LOC_Os05g50820, LOC_Os05g50840, LOC_Os05g50880, LOC_Os05g50900, LOC_Os05g50910, LOC_Os05g51050, LOC_Os05g51080, LOC_Os05g51100, LOC_Os05g51110, LOC_Os05g51250, LOC_Os05g51380, LOC_Os05g51390, LOC_Os05g51400, LOC_Os05g51430, LOC_Os05g51630, LOC_Os05g51640, LOC_Os05g51650,
LOC_Os05g51700, LOC_Os05g51730, LOC_Os05g51754, LOC_Os05g51760, LOC_Os05g51830, LOC_Os05g51850, LOC_Os05g51870, LOC_Os05g51920, LOC_Os05g51970, LOC_Os06g01010, LOC_Os06g01040, LOC_Os06g01130, LOC_Os06g01160, LOC_Os06g01170, LOC_Os06g01180, LOC_Os06g01190, LOC_Os06g01240, LOC_Os06g01370, LOC_Os06g01460, LOC_Os06g01470, LOC_Os06g01520, LOC_Os06g01560, LOC_Os06g01640, LOC_Os06g01650, LOC_Os06g01710,
LOC_Os06g01720, LOC_Os06g01770, LOC_Os06g01790, LOC_Os06g01810, LOC_Os06g01820, LOC_Os06g01830, LOC_Os06g01860, LOC_Os06g01920, LOC_Os06g01980, LOC_Os06g02100, LOC_Os06g02110, LOC_Os06g02120, LOC_Os06g02160, LOC_Os06g02240, LOC_Os06g02270, LOC_Os06g02290, LOC_Os06g02304, LOC_Os06g02350, LOC_Os06g02370, LOC_Os06g02480, LOC_Os06g02510, LOC_Os06g02520, LOC_Os06g02560, LOC_Os06g02590, LOC_Os06g02600,
LOC_Os06g02660, LOC_Os06g02670, LOC_Os06g02690, LOC_Os06g02760, LOC_Os06g02770, LOC_Os06g02840, LOC_Os06g02860, LOC_Os06g02930, LOC_Os06g03010, LOC_Os06g03030, LOC_Os06g03130, LOC_Os06g03160, LOC_Os06g03165, LOC_Os06g03240, LOC_Os06g03270, LOC_Os06g03290, LOC_Os06g03330, LOC_Os06g03340, LOC_Os06g03350, LOC_Os06g03370, LOC_Os06g03410, LOC_Os06g03430, LOC_Os06g03450, LOC_Os06g03570, LOC_Os06g03610,
LOC_Os06g03620, LOC_Os06g03676, LOC_Os06g03720, LOC_Os06g03770, LOC_Os06g03790, LOC_Os06g03810, LOC_Os06g03850, LOC_Os06g03860, LOC_Os06g03880, LOC_Os06g03910, LOC_Os06g03920, LOC_Os06g03980, LOC_Os06g04000, LOC_Os06g04010, LOC_Os06g04150, LOC_Os06g04190, LOC_Os06g04195, LOC_Os06g04350, LOC_Os06g04380, LOC_Os06g04440, LOC_Os06g04450, LOC_Os06g04490, LOC_Os06g04540, LOC_Os06g04580, LOC_Os06g04590,
LOC_Os06g04600, LOC_Os06g04610, LOC_Os06g04630, LOC_Os06g04650, LOC_Os06g04660, LOC_Os06g04670, LOC_Os06g04690, LOC_Os06g04699, LOC_Os06g04734, LOC_Os06g04780, LOC_Os06g04820, LOC_Os06g04830, LOC_Os06g04840, LOC_Os06g04889, LOC_Os06g04910, LOC_Os06g04960, LOC_Os06g04980, LOC_Os06g05040, LOC_Os06g05080, LOC_Os06g05090, LOC_Os06g05110, LOC_Os06g05140, LOC_Os06g05180, LOC_Os06g05190, LOC_Os06g05250,
LOC_Os06g05350, LOC_Os06g05368, LOC_Os06g05390, LOC_Os06g05410, LOC_Os06g05424, LOC_Os06g05520, LOC_Os06g05540, LOC_Os06g05570, LOC_Os06g05640, LOC_Os06g05650, LOC_Os06g05670, LOC_Os06g05710, LOC_Os06g05750, LOC_Os06g05850, LOC_Os06g05860, LOC_Os06g05910, LOC_Os06g05920, LOC_Os06g05950, LOC_Os06g05960, LOC_Os06g05980, LOC_Os06g06080, LOC_Os06g06090, LOC_Os06g06100, LOC_Os06g06115, LOC_Os06g06130,
LOC_Os06g06140, LOC_Os06g06180, LOC_Os06g06190, LOC_Os06g06230, LOC_Os06g06240, LOC_Os06g06260, LOC_Os06g06270, LOC_Os06g06330, LOC_Os06g06340, LOC_Os06g06370, LOC_Os06g06410, LOC_Os06g06420, LOC_Os06g06510, LOC_Os06g06540, LOC_Os06g06550, LOC_Os06g06580, LOC_Os06g06600, LOC_Os06g06610, LOC_Os06g06620, LOC_Os06g06650, LOC_Os06g06670, LOC_Os06g06680, LOC_Os06g06690, LOC_Os06g06700, LOC_Os06g06720,
LOC_Os06g06730, LOC_Os06g06740, LOC_Os06g06780, LOC_Os06g06802, LOC_Os06g06900, LOC_Os06g06910, LOC_Os06g06950, LOC_Os06g06970, LOC_Os06g06980, LOC_Os06g07060, LOC_Os06g07070, LOC_Os06g07090, LOC_Os06g07110, LOC_Os06g07120, LOC_Os06g07140, LOC_Os06g07150, LOC_Os06g07160, LOC_Os06g07180, LOC_Os06g07190, LOC_Os06g07210, LOC_Os06g07230, LOC_Os06g07300, LOC_Os06g07340, LOC_Os06g07350, LOC_Os06g07430,
LOC_Os06g07460, LOC_Os06g07474, LOC_Os06g07480, LOC_Os06g07490, LOC_Os06g07530, LOC_Os06g07540, LOC_Os06g07580, LOC_Os06g07590, LOC_Os06g07620, LOC_Os06g07670, LOC_Os06g07730, LOC_Os06g07770, LOC_Os06g07780, LOC_Os06g07800, LOC_Os06g07810, LOC_Os06g07820, LOC_Os06g07860, LOC_Os06g07869, LOC_Os06g07878, LOC_Os06g07887, LOC_Os06g07896, LOC_Os06g07960, LOC_Os06g07969, LOC_Os06g07978, LOC_Os06g08005,
LOC_Os06g08080, LOC_Os06g08090, LOC_Os06g08100, LOC_Os06g08110, LOC_Os06g08140, LOC_Os06g08180, LOC_Os06g08200, LOC_Os06g08250, LOC_Os06g08290, LOC_Os06g08300, LOC_Os06g08320, LOC_Os06g08380, LOC_Os06g08390, LOC_Os06g08410, LOC_Os06g08460, LOC_Os06g08480, LOC_Os06g08500, LOC_Os06g08510, LOC_Os06g08564, LOC_Os06g08620, LOC_Os06g08640, LOC_Os06g08660, LOC_Os06g08740, LOC_Os06g08760, LOC_Os06g08800,
LOC_Os06g08810, LOC_Os06g08820, LOC_Os06g08830, LOC_Os06g08840, LOC_Os06g08870, LOC_Os06g08890, LOC_Os06g08900, LOC_Os06g08920, LOC_Os06g08960, LOC_Os06g09030, LOC_Os06g09040, LOC_Os06g09050, LOC_Os06g09060, LOC_Os06g09080, LOC_Os06g09110, LOC_Os06g09160, LOC_Os06g09210, LOC_Os06g09220, LOC_Os06g09290, LOC_Os06g09380, LOC_Os06g09420, LOC_Os06g09550, LOC_Os06g09560, LOC_Os06g09570, LOC_Os06g09600,
LOC_Os06g09620, LOC_Os06g09630, LOC_Os06g09660, LOC_Os06g09800, LOC_Os06g09810, LOC_Os06g09830, LOC_Os06g09840, LOC_Os06g09860, LOC_Os06g09880, LOC_Os06g09930, LOC_Os06g09940, LOC_Os06g09950, LOC_Os06g09960, LOC_Os06g10220, LOC_Os06g10240, LOC_Os06g10280, LOC_Os06g10300, LOC_Os06g10320, LOC_Os06g10330, LOC_Os06g10370, LOC_Os06g10400, LOC_Os06g10410, LOC_Os06g10420, LOC_Os06g10440, LOC_Os06g10450,
LOC_Os06g10460, LOC_Os06g10540, LOC_Os06g10600, LOC_Os06g10700, LOC_Os06g10770, LOC_Os06g10800, LOC_Os06g10810, LOC_Os06g10900, LOC_Os06g10920, LOC_Os06g10940, LOC_Os06g10950, LOC_Os06g10980, LOC_Os06g11060, LOC_Os06g11080, LOC_Os06g11110, LOC_Os06g11120, LOC_Os06g11160, LOC_Os06g11190, LOC_Os06g11220, LOC_Os06g11260, LOC_Os06g11308, LOC_Os06g11370, LOC_Os06g11420, LOC_Os06g11430, LOC_Os06g11450,
LOC_Os06g11500, LOC_Os06g11520, LOC_Os06g11530, LOC_Os06g11600, LOC_Os06g11640, LOC_Os06g11720, LOC_Os06g11740, LOC_Os06g11790, LOC_Os06g11800, LOC_Os06g11840, LOC_Os06g11850, LOC_Os06g11870, LOC_Os06g12000, LOC_Os06g12030, LOC_Os06g12060, LOC_Os06g12070, LOC_Os06g12080, LOC_Os06g12110, LOC_Os06g12120, LOC_Os06g12129, LOC_Os06g12190, LOC_Os06g12220, LOC_Os06g12290, LOC_Os06g12360, LOC_Os06g12400,
LOC_Os06g12410, LOC_Os06g12460, LOC_Os06g12490, LOC_Os06g12520, LOC_Os06g12530, LOC_Os06g12590, LOC_Os06g12660, LOC_Os06g12680, LOC_Os06g12840, LOC_Os06g12850, LOC_Os06g12860, LOC_Os06g12876, LOC_Os06g12890, LOC_Os06g12910, LOC_Os06g12920, LOC_Os06g12940, LOC_Os06g12950, LOC_Os06g12960, LOC_Os06g12990, LOC_Os06g13000, LOC_Os06g13010, LOC_Os06g13020, LOC_Os06g13050, LOC_Os06g13060, LOC_Os06g13070,
LOC_Os06g13090, LOC_Os06g13110, LOC_Os06g13170, LOC_Os06g13180, LOC_Os06g13220, LOC_Os06g13270, LOC_Os06g13330, LOC_Os06g13380, LOC_Os06g13410, LOC_Os06g13470, LOC_Os06g13580, LOC_Os06g13640, LOC_Os06g13650, LOC_Os06g13660, LOC_Os06g13670, LOC_Os06g13680, LOC_Os06g13710, LOC_Os06g13820, LOC_Os06g13839, LOC_Os06g13890, LOC_Os06g13910, LOC_Os06g13950, LOC_Os06g13960, LOC_Os06g13990, LOC_Os06g13999,
LOC_Os06g14010, LOC_Os06g14030, LOC_Os06g14040, LOC_Os06g14070, LOC_Os06g14090, LOC_Os06g14130, LOC_Os06g14140, LOC_Os06g14160, LOC_Os06g14180, LOC_Os06g14190, LOC_Os06g14260, LOC_Os06g14270, LOC_Os06g14280, LOC_Os06g14300, LOC_Os06g14340, LOC_Os06g14370, LOC_Os06g14390, LOC_Os06g14490, LOC_Os06g14520, LOC_Os06g14530, LOC_Os06g14540, LOC_Os06g14580, LOC_Os06g14620, LOC_Os06g14690, LOC_Os06g14750,
LOC_Os06g14810, LOC_Os06g14830, LOC_Os06g14940, LOC_Os06g14950, LOC_Os06g14960, LOC_Os06g15200, LOC_Os06g15210, LOC_Os06g15240, LOC_Os06g15330, LOC_Os06g15380, LOC_Os06g15410, LOC_Os06g15480, LOC_Os06g15500, LOC_Os06g15520, LOC_Os06g15550, LOC_Os06g15570, LOC_Os06g15600, LOC_Os06g15620, LOC_Os06g15640, LOC_Os06g15700, LOC_Os06g15920, LOC_Os06g15980, LOC_Os06g15995, LOC_Os06g16030, LOC_Os06g16040,
LOC_Os06g16090, LOC_Os06g16110, LOC_Os06g16130, LOC_Os06g16140, LOC_Os06g16150, LOC_Os06g16170, LOC_Os06g16210, LOC_Os06g16220, LOC_Os06g16290, LOC_Os06g16390, LOC_Os06g16480, LOC_Os06g16530, LOC_Os06g16560, LOC_Os06g16620, LOC_Os06g16710, LOC_Os06g16840, LOC_Os06g16919, LOC_Os06g16950, LOC_Os06g16960, LOC_Os06g16980, LOC_Os06g17040, LOC_Os06g17070, LOC_Os06g17090, LOC_Os06g17120, LOC_Os06g17130,
LOC_Os06g17140, LOC_Os06g17210, LOC_Os06g17260, LOC_Os06g17270, LOC_Os06g17280, LOC_Os06g17400, LOC_Os06g17480, LOC_Os06g17510, LOC_Os06g17520, LOC_Os06g17570, LOC_Os06g17580, LOC_Os06g17590, LOC_Os06g17610, LOC_Os06g17690, LOC_Os06g17700, LOC_Os06g17720, LOC_Os06g17730, LOC_Os06g17820, LOC_Os06g17880, LOC_Os06g17890, LOC_Os06g17920, LOC_Os06g17930, LOC_Os06g17950, LOC_Os06g18010, LOC_Os06g18040,
LOC_Os06g18160, LOC_Os06g18690, LOC_Os06g18710, LOC_Os06g18720, LOC_Os06g18750, LOC_Os06g18800, LOC_Os06g18810, LOC_Os06g18860, LOC_Os06g18920, LOC_Os06g18980, LOC_Os06g19040, LOC_Os06g19110, LOC_Os06g19220, LOC_Os06g19300, LOC_Os06g19370, LOC_Os06g19380, LOC_Os06g19390, LOC_Os06g19420, LOC_Os06g19444, LOC_Os06g19460, LOC_Os06g19480, LOC_Os06g19500, LOC_Os06g19590, LOC_Os06g19610, LOC_Os06g19620,
LOC_Os06g19650, LOC_Os06g19700, LOC_Os06g19730, LOC_Os06g19770, LOC_Os06g19790, LOC_Os06g19810, LOC_Os06g19854, LOC_Os06g19870, LOC_Os06g19880, LOC_Os06g19900, LOC_Os06g20000, LOC_Os06g20020, LOC_Os06g20030, LOC_Os06g20050, LOC_Os06g20060, LOC_Os06g20090, LOC_Os06g20130, LOC_Os06g20180, LOC_Os06g20190, LOC_Os06g20230, LOC_Os06g20300, LOC_Os06g20380, LOC_Os06g20410, LOC_Os06g20420, LOC_Os06g20430,
LOC_Os06g20440, LOC_Os06g20460, LOC_Os06g20470, LOC_Os06g20500, LOC_Os06g20520, LOC_Os06g20530, LOC_Os06g20740, LOC_Os06g20750, LOC_Os06g20760, LOC_Os06g20840, LOC_Os06g20930, LOC_Os06g21080, LOC_Os06g21150, LOC_Os06g21290, LOC_Os06g21320, LOC_Os06g21330, LOC_Os06g21340, LOC_Os06g21360, LOC_Os06g21380, LOC_Os06g21430, LOC_Os06g21470, LOC_Os06g21480, LOC_Os06g21530, LOC_Os06g21550, LOC_Os06g21650,
LOC_Os06g21950, LOC_Os06g21990, LOC_Os06g22070, LOC_Os06g22130, LOC_Os06g22140, LOC_Os06g22150, LOC_Os06g22170, LOC_Os06g22180, LOC_Os06g22200, LOC_Os06g22210, LOC_Os06g22260, LOC_Os06g22280, LOC_Os06g22370, LOC_Os06g22390, LOC_Os06g22400, LOC_Os06g22410, LOC_Os06g22520, LOC_Os06g22540, LOC_Os06g22580, LOC_Os06g22640, LOC_Os06g22690, LOC_Os06g22800, LOC_Os06g22820, LOC_Os06g22860, LOC_Os06g22960,
LOC_Os06g23030, LOC_Os06g23040, LOC_Os06g23100, LOC_Os06g23160, LOC_Os06g23170, LOC_Os06g23180, LOC_Os06g23300, LOC_Os06g23330, LOC_Os06g23370, LOC_Os06g23460, LOC_Os06g23504, LOC_Os06g23620, LOC_Os06g23650, LOC_Os06g23660, LOC_Os06g23684, LOC_Os06g23750, LOC_Os06g23770, LOC_Os06g23930, LOC_Os06g23960, LOC_Os06g24030, LOC_Os06g24040, LOC_Os06g24130, LOC_Os06g24160, LOC_Os06g24240, LOC_Os06g24370,
LOC_Os06g24430, LOC_Os06g24460, LOC_Os06g24500, LOC_Os06g24550, LOC_Os06g24560, LOC_Os06g24580, LOC_Os06g24620, LOC_Os06g24630, LOC_Os06g24640, LOC_Os06g24704, LOC_Os06g24810, LOC_Os06g25000, LOC_Os06g25090, LOC_Os06g25160, LOC_Os06g25240, LOC_Os06g25330, LOC_Os06g25420, LOC_Os06g25470, LOC_Os06g25510, LOC_Os06g25590, LOC_Os06g25990, LOC_Os06g26020, LOC_Os06g26080, LOC_Os06g26130, LOC_Os06g26170,
LOC_Os06g26270, LOC_Os06g26280, LOC_Os06g26290, LOC_Os06g26340, LOC_Os06g27600, LOC_Os06g27610, LOC_Os06g27620, LOC_Os06g27790, LOC_Os06g27900, LOC_Os06g27920, LOC_Os06g28110, LOC_Os06g28160, LOC_Os06g28230, LOC_Os06g28260, LOC_Os06g28290, LOC_Os06g28310, LOC_Os06g28390, LOC_Os06g28520, LOC_Os06g28560, LOC_Os06g28600, LOC_Os06g28680, LOC_Os06g28690, LOC_Os06g28700, LOC_Os06g28840, LOC_Os06g28870,
LOC_Os06g28890, LOC_Os06g28950, LOC_Os06g28960, LOC_Os06g28970, LOC_Os06g29010, LOC_Os06g29050, LOC_Os06g29100, LOC_Os06g29110, LOC_Os06g29140, LOC_Os06g29190, LOC_Os06g29270, LOC_Os06g29290, LOC_Os06g29330, LOC_Os06g29360, LOC_Os06g29370, LOC_Os06g29380, LOC_Os06g29430, LOC_Os06g29490, LOC_Os06g29670, LOC_Os06g29690, LOC_Os06g29700, LOC_Os06g29710, LOC_Os06g29750, LOC_Os06g29860, LOC_Os06g29880,
LOC_Os06g29970, LOC_Os06g30020, LOC_Os06g30030, LOC_Os06g30070, LOC_Os06g30130, LOC_Os06g30210, LOC_Os06g30230, LOC_Os06g30250, LOC_Os06g30330, LOC_Os06g30370, LOC_Os06g30390, LOC_Os06g30400, LOC_Os06g30420, LOC_Os06g30460, LOC_Os06g30470, LOC_Os06g30510, LOC_Os06g30570, LOC_Os06g30620, LOC_Os06g30650, LOC_Os06g30660, LOC_Os06g30770, LOC_Os06g30790, LOC_Os06g30830, LOC_Os06g30850, LOC_Os06g30860,
LOC_Os06g30880, LOC_Os06g30894, LOC_Os06g30920, LOC_Os06g30940, LOC_Os06g30970, LOC_Os06g31210, LOC_Os06g31220, LOC_Os06g31230, LOC_Os06g31240, LOC_Os06g31290, LOC_Os06g31340, LOC_Os06g31360, LOC_Os06g31400, LOC_Os06g31470, LOC_Os06g31520, LOC_Os06g31544, LOC_Os06g31630, LOC_Os06g31650, LOC_Os06g31660, LOC_Os06g31710, LOC_Os06g31880, LOC_Os06g32220, LOC_Os06g32310, LOC_Os06g32330, LOC_Os06g32360,
LOC_Os06g32420, LOC_Os06g32500, LOC_Os06g32520, LOC_Os06g32610, LOC_Os06g32630, LOC_Os06g32750, LOC_Os06g32790, LOC_Os06g32850, LOC_Os06g32880, LOC_Os06g33020, LOC_Os06g33060, LOC_Os06g33110, LOC_Os06g33130, LOC_Os06g33160, LOC_Os06g33170, LOC_Os06g33180, LOC_Os06g33210, LOC_Os06g33250, LOC_Os06g33340, LOC_Os06g33350, LOC_Os06g33460, LOC_Os06g33470, LOC_Os06g33520, LOC_Os06g33530, LOC_Os06g33549,
LOC_Os06g33570, LOC_Os06g33590, LOC_Os06g33600, LOC_Os06g33730, LOC_Os06g33750, LOC_Os06g33759, LOC_Os06g33860, LOC_Os06g33900, LOC_Os06g33970, LOC_Os06g33980, LOC_Os06g34060, LOC_Os06g34070, LOC_Os06g34080, LOC_Os06g34090, LOC_Os06g34180, LOC_Os06g34360, LOC_Os06g34400, LOC_Os06g34420, LOC_Os06g34440, LOC_Os06g34530, LOC_Os06g34540, LOC_Os06g34560, LOC_Os06g34610, LOC_Os06g34620, LOC_Os06g34630,
LOC_Os06g34640, LOC_Os06g34690, LOC_Os06g34710, LOC_Os06g34730, LOC_Os06g34760, LOC_Os06g34810, LOC_Os06g34830, LOC_Os06g34840, LOC_Os06g34860, LOC_Os06g34870, LOC_Os06g34880, LOC_Os06g34950, LOC_Os06g35040, LOC_Os06g35160, LOC_Os06g35230, LOC_Os06g35470, LOC_Os06g35490, LOC_Os06g35500, LOC_Os06g35510, LOC_Os06g35524, LOC_Os06g35574, LOC_Os06g35580, LOC_Os06g35620, LOC_Os06g35730, LOC_Os06g35740,
LOC_Os06g35790, LOC_Os06g35814, LOC_Os06g35840, LOC_Os06g35890, LOC_Os06g35900, LOC_Os06g35950, LOC_Os06g35990, LOC_Os06g36030, LOC_Os06g36040, LOC_Os06g36060, LOC_Os06g36080, LOC_Os06g36160, LOC_Os06g36170, LOC_Os06g36210, LOC_Os06g36220, LOC_Os06g36250, LOC_Os06g36330, LOC_Os06g36370, LOC_Os06g36400, LOC_Os06g36430, LOC_Os06g36650, LOC_Os06g36700, LOC_Os06g36710, LOC_Os06g36740, LOC_Os06g36750,
LOC_Os06g36770, LOC_Os06g36830, LOC_Os06g36910, LOC_Os06g36920, LOC_Os06g36930, LOC_Os06g36940, LOC_Os06g37020, LOC_Os06g37050, LOC_Os06g37090, LOC_Os06g37130, LOC_Os06g37140, LOC_Os06g37170, LOC_Os06g37210, LOC_Os06g37300, LOC_Os06g37340, LOC_Os06g37364, LOC_Os06g37410, LOC_Os06g37430, LOC_Os06g37440, LOC_Os06g37460, LOC_Os06g37490, LOC_Os06g37530, LOC_Os06g37600, LOC_Os06g37620, LOC_Os06g37630,
LOC_Os06g37640, LOC_Os06g37730, LOC_Os06g37740, LOC_Os06g37800, LOC_Os06g37830, LOC_Os06g37870, LOC_Os06g37880, LOC_Os06g38050, LOC_Os06g38056, LOC_Os06g38140, LOC_Os06g38150, LOC_Os06g38310, LOC_Os06g38320, LOC_Os06g38330, LOC_Os06g38360, LOC_Os06g38370, LOC_Os06g38380, LOC_Os06g38390, LOC_Os06g38400, LOC_Os06g38410, LOC_Os06g38430, LOC_Os06g38440, LOC_Os06g38470, LOC_Os06g38500, LOC_Os06g38660,
LOC_Os06g38720, LOC_Os06g38810, LOC_Os06g38840, LOC_Os06g38880, LOC_Os06g38900, LOC_Os06g38920, LOC_Os06g39000, LOC_Os06g39030, LOC_Os06g39070, LOC_Os06g39080, LOC_Os06g39140, LOC_Os06g39220, LOC_Os06g39280, LOC_Os06g39344, LOC_Os06g39410, LOC_Os06g39460, LOC_Os06g39470, LOC_Os06g39510, LOC_Os06g39515, LOC_Os06g39530, LOC_Os06g39550, LOC_Os06g39560, LOC_Os06g39580, LOC_Os06g39640, LOC_Os06g39650,
LOC_Os06g39660, LOC_Os06g39680, LOC_Os06g39760, LOC_Os06g39780, LOC_Os06g39810, LOC_Os06g39830, LOC_Os06g39850, LOC_Os06g39860, LOC_Os06g39875, LOC_Os06g39880, LOC_Os06g39906, LOC_Os06g39940, LOC_Os06g40010, LOC_Os06g40020, LOC_Os06g40060, LOC_Os06g40090, LOC_Os06g40110, LOC_Os06g40120, LOC_Os06g40130, LOC_Os06g40200, LOC_Os06g40210, LOC_Os06g40220, LOC_Os06g40240, LOC_Os06g40250, LOC_Os06g40270,
LOC_Os06g40390, LOC_Os06g40420, LOC_Os06g40480, LOC_Os06g40490, LOC_Os06g40500, LOC_Os06g40510, LOC_Os06g40560, LOC_Os06g40570, LOC_Os06g40600, LOC_Os06g40680, LOC_Os06g40700, LOC_Os06g40720, LOC_Os06g40740, LOC_Os06g40770, LOC_Os06g40790, LOC_Os06g40809, LOC_Os06g40850, LOC_Os06g41030, LOC_Os06g41050, LOC_Os06g41060, LOC_Os06g41200, LOC_Os06g41270, LOC_Os06g41520, LOC_Os06g41550, LOC_Os06g41570,
LOC_Os06g41580, LOC_Os06g41600, LOC_Os06g41610, LOC_Os06g41620, LOC_Os06g41650, LOC_Os06g41680, LOC_Os06g41690, LOC_Os06g41720, LOC_Os06g41750, LOC_Os06g41800, LOC_Os06g41820, LOC_Os06g41830, LOC_Os06g41850, LOC_Os06g41870, LOC_Os06g41890, LOC_Os06g41910, LOC_Os06g41970, LOC_Os06g41980, LOC_Os06g41990, LOC_Os06g42020, LOC_Os06g42060, LOC_Os06g42190, LOC_Os06g42210, LOC_Os06g42220, LOC_Os06g42250,
LOC_Os06g42290, LOC_Os06g42310, LOC_Os06g42320, LOC_Os06g42330, LOC_Os06g42350, LOC_Os06g42460, LOC_Os06g42580, LOC_Os06g42620, LOC_Os06g42640, LOC_Os06g42650, LOC_Os06g42660, LOC_Os06g42710, LOC_Os06g42730, LOC_Os06g42770, LOC_Os06g42780, LOC_Os06g42790, LOC_Os06g42824, LOC_Os06g42840, LOC_Os06g42900, LOC_Os06g42910, LOC_Os06g42980, LOC_Os06g43010, LOC_Os06g43044, LOC_Os06g43060, LOC_Os06g43070
